UDP-alpha-D-glucuronate biosynthesis in Acidaminococcus fermentans DSM 20731

Class: Nucleotide-sugar biosynthesis. Proteins placed by automatic annotation (unreviewed entries).

Sub-pathway: UDP-alpha-D-glucuronate from UDP-alpha-D-glucose
Step 1 of 1: UDP-glucose 6-dehydrogenase (EC 1.1.1.22). Genes: Acfer_0499 (D2RIK0), Acfer_0569 (D2RIR6)
  UDP-alpha-D-glucose + 2 NAD(+) + H2O = UDP-alpha-D-glucuronate + 2 NADH + 3 H(+) [RHEA:23596]
